MapMan bin: Carbohydrate metabolism > starch metabolism > degradation
Species: Tripterygium wilfordii
Database: MapMan bin assignment (PLAZA 5.0)
Identifier: 3.2.3
Parent bin: Carbohydrate metabolism > starch metabolism
Child terms with annotated genes: Carbohydrate metabolism > starch metabolism > degradation > phosphorylation (5); Carbohydrate metabolism > starch metabolism > degradation > dephosphorylation (2); Carbohydrate metabolism > starch metabolism > degradation > hydrolysis and phosphorolysis (16); Carbohydrate metabolism > starch metabolism > degradation > sugar translocation (2); Carbohydrate metabolism > starch metabolism > degradation > maltose metabolism (2)

Carbohydrate metabolism > starch metabolism > degradation > phosphorylation (5):
- TWI56G0787
- TWI36G0356
- TWI73G0237
- TWI18G0188
- TWI75G1447

Carbohydrate metabolism > starch metabolism > degradation > dephosphorylation (2):
- TWI15G0799
- TWI36G1575

Carbohydrate metabolism > starch metabolism > degradation > hydrolysis and phosphorolysis (16):
TWI09G0036, TWI14G0690, TWI32G0185, TWI36G1237, TWI36G1755, TWI38G1180, TWI53G0819, TWI53G1580, TWI56G0632, TWI56G0860, TWI56G1107, TWI56G1381, TWI60G0995, TWI73G0089, TWI75G1868, TWI81G0700

Carbohydrate metabolism > starch metabolism > degradation > sugar translocation (2):
TWI77G0813 TWI53G0812

Carbohydrate metabolism > starch metabolism > degradation > maltose metabolism (2):
- TWI31G1416
- TWI74G0513
